Biosynthesis of various antibiotics - Streptomyces albidicamelliae
KEGG pathway sabd00998
Organism: Streptomyces albidicamelliae (Prokaryotes > Bacteria > Actinomycetota > Streptomyces)
The steps and any description are KEGG's general ones. This genome's genes are matched to them by orthology.
Only part of this genome's gene assignments is listed here.
Class: Metabolism > Biosynthesis of other secondary metabolites

[Reactions]
* Anthraniloyl-CoA => 2-Methylquinolin-4-ol. Anthraniloyl-CoA + 2 Malonyl-CoA <=> 2-Methylquinolin-4-ol + 3 CO2 + 3 CoA (R12049, EC 2.3.1.-). Catalysed by acyl carrier protein: N8I86_13240.
* O-Phospho-L-serine => N-[(2S)-2-Amino-2-carboxyethyl]-L-glutamate. O-Phospho-L-serine + L-Glutamate <=> N-[(2S)-2-Amino-2-carboxyethyl]-L-glutamate + Orthophosphate (R11705, EC 2.5.1.140). Catalysed by N-(2-amino-2-carboxyethyl)-L-glutamate synthase: sbnA (N8I86_28710).
